L-proline degradation into L-glutamate in Desulfobotulus mexicanus

Class: Amino-acid degradation. Proteins placed by automatic annotation (unreviewed entries).

Sub-pathway: L-glutamate from L-proline
Step 2 of 2: L-glutamate gamma-semialdehyde dehydrogenase (EC 1.2.1.88). Genes: FIM25_14045 (A0A5S5MD98)
  L-glutamate 5-semialdehyde + NAD(+) + H2O = L-glutamate + NADH + 2 H(+) [RHEA:30235]
